Riboflavin metabolism - Candidatus Tokpelaia hoelldoblerii
KEGG pathway thd00740
Organism: Candidatus Tokpelaia hoelldoblerii (Prokaryotes > Bacteria > Alphaproteobacteria > Tokpelaia)
The steps and any description are KEGG's general ones. This genome's genes are matched to them by orthology.
Class: Metabolism > Metabolism of cofactors and vitamins

Riboflavin biosynthesis, plants and bacteria, GTP => riboflavin/FMN/FAD (module M00125, partly present)
(1) GTP => 2,5-Diamino-6-(5-phospho-D-ribosylamino)pyrimidin-4(3H)-one. GTP + 4 H2O <=> Formate + 2,5-Diamino-6-(5-phospho-D-ribosylamino)pyrimidin-4(3H)-one + 2 Orthophosphate (R00425, EC 3.5.4.25). Catalysed by 3,4-dihydroxy 2-butanone 4-phosphate synthase / GTP cyclohydrolase II: ribAB (BHV28_03740).
(2) 2,5-Diamino-6-(5-phospho-D-ribosylamino)pyrimidin-4(3H)-one => 5-Amino-6-(5'-phosphoribosylamino)uracil. 2,5-Diamino-6-(5-phospho-D-ribosylamino)pyrimidin-4(3H)-one + H2O <=> 5-Amino-6-(5'-phosphoribosylamino)uracil + Ammonia (R03459, EC 3.5.4.26). Catalysed by diaminohydroxyphosphoribosylaminopyrimidine deaminase / 5-amino-6-(5-phosphoribosylamino)uracil reductase: ribD (BHV28_07720).
(3) 5-Amino-6-(5'-phosphoribosylamino)uracil => 5-Amino-6-(5'-phospho-D-ribitylamino)uracil. 5-Amino-6-(5'-phospho-D-ribitylamino)uracil + NADP+ <=> 5-Amino-6-(5'-phosphoribosylamino)uracil + NADPH + H+ (R03458, EC 1.1.1.193). Catalysed by diaminohydroxyphosphoribosylaminopyrimidine deaminase / 5-amino-6-(5-phosphoribosylamino)uracil reductase: ribD.
(4) 5-Amino-6-(5'-phospho-D-ribitylamino)uracil => 5-Amino-6-(1-D-ribitylamino)uracil. Reaction R07280. No gene is listed for this step.
(5) New starting compound: D-Ribulose 5-phosphate => L-3,4-Dihydroxybutan-2-one 4-phosphate. D-Ribulose 5-phosphate <=> L-3,4-Dihydroxybutan-2-one 4-phosphate + Formate (R07281, EC 4.1.99.12). Catalysed by 3,4-dihydroxy 2-butanone 4-phosphate synthase / GTP cyclohydrolase II: ribAB.
(6) 5-Amino-6-(1-D-ribitylamino)uracil + L-3,4-Dihydroxybutan-2-one 4-phosphate => 6,7-Dimethyl-8-(D-ribityl)lumazine. 5-Amino-6-(1-D-ribitylamino)uracil + L-3,4-Dihydroxybutan-2-one 4-phosphate <=> 6,7-Dimethyl-8-(D-ribityl)lumazine + 2 H2O + Orthophosphate (R04457, EC 2.5.1.78). Catalysed by 6,7-dimethyl-8-ribityllumazine synthase: ribH (BHV28_07740).
(7) 6,7-Dimethyl-8-(D-ribityl)lumazine => Riboflavin. 2 6,7-Dimethyl-8-(D-ribityl)lumazine <=> Riboflavin + 5-Amino-6-(1-D-ribitylamino)uracil (R00066, EC 2.5.1.9). Catalysed by riboflavin synthase: ribE (BHV28_07730).
(8) Riboflavin => FMN. ATP + Riboflavin <=> ADP + FMN (R00549, EC 2.7.1.26). Catalysed by riboflavin kinase / FMN adenylyltransferase: BHV28_04640.
(9) FMN => FAD. ATP + FMN <=> Diphosphate + FAD (R00161, EC 2.7.7.2). Catalysed by riboflavin kinase / FMN adenylyltransferase: BHV28_04640.

Further reactions
  FMN => Riboflavin. FMN + H2O <=> Riboflavin + Orthophosphate (R00548, EC 3.1.3.2). Catalysed by acid phosphatase (class A): BHV28_09240.
  FMN => Reduced FMN. Reduced FMN + NADP+ <=> FMN + NADPH + H+ (R05706, EC 1.5.1.38). Catalysed by FMN reductase: BHV28_03090.
